One subsystem of Path2Models BMID000000142512, a genome-scale metabolic model of Cucumis sativus: 29 reactions and 36 genes.
The model assigns no subsystems; reactions are grouped by the KEGG pathway of their KEGG reaction, so a group may be only a fragment of its pathway. Arrows are two-way because the pipeline did not curate directions.

reaction | equation | compartment | EC | gene rule | PMID
hexadecanoyl-CoA:NADP+ trans-2-oxidoreductase | H(+) + (E)-hexadec-2-enoyl-CoA + NADPH <=> NADP(+) + palmitoyl-CoA | intracellular | 1.3.1.38, 1.3.1.8 | LOC101215312 or LOC101209181 or LOC101218159 or LOC101220632 or LOC101222521 | -
trans-Tetradec-2-enoyl-CoA reductase | H(+) + NADPH + trans-tetradec-2-enoyl-CoA <=> myristoyl-CoA(4-) + NADP(+) | intracellular | 1.3.1.38, 1.3.1.8 | LOC101215312 or LOC101209181 or LOC101218159 or LOC101220632 or LOC101222521 | -
trans-Dodec-2-enoyl-CoA reductase | H(+) + NADPH + trans-dodec-2-enoyl-CoA(4-) <=> lauroyl-CoA(4-) + NADP(+) | intracellular | 1.3.1.38, 1.3.1.8 | LOC101215312 or LOC101209181 or LOC101218159 or LOC101220632 or LOC101222521 | -
Lauroyl-CoA:acetyl-CoA C-acyltransferase | CoA + 3-oxotetradecanoyl-CoA <=> acetyl-CoA(4-) + lauroyl-CoA(4-) | intracellular | 2.3.1.155, 2.3.1.16, 2.3.1.9 | LOC101212301 or LOC101217710 or 101225622 | -
butanoyl-CoA:acetyl-CoA C-butanoyltransferase | CoA + 3-oxohexanoyl-CoA <=> acetyl-CoA(4-) + butanoyl-CoA | intracellular | 2.3.1.155, 2.3.1.16, 2.3.1.9 | LOC101212707 or LOC101214645 or LOC101212301 or LOC101217710 or 101225622 | -
Hexanoyl-CoA:acetyl-CoA C-acyltransferase | CoA + 3-oxooctanoyl-CoA <=> acetyl-CoA(4-) + hexanoyl-CoA | intracellular | 2.3.1.155, 2.3.1.16, 2.3.1.9 | LOC101212301 or LOC101217710 or 101225622 | -
Octanoyl-CoA:acetyl-CoA C-acyltransferase | CoA + 3-oxodecanoyl-CoA <=> acetyl-CoA(4-) + octanoyl-CoA(4-) | intracellular | 2.3.1.155, 2.3.1.16, 2.3.1.9 | LOC101212301 or LOC101217710 or 101225622 | -
Decanoyl-CoA:acetyl-CoA C-acyltransferase | CoA + 3-oxolauroyl-CoA <=> acetyl-CoA(4-) + decanoyl-CoA | intracellular | 2.3.1.155, 2.3.1.16, 2.3.1.9 | LOC101212301 or LOC101217710 or 101225622 | -
myristoyl-CoA:acetylCoA C-myristoyltransferase | CoA + 3-oxopalmitoyl-CoA(4-) <=> acetyl-CoA(4-) + myristoyl-CoA(4-) | intracellular | 2.3.1.155, 2.3.1.16, 2.3.1.9 | LOC101212301 or LOC101217710 or 101225622 | -
trans-Dec-2-enoyl-CoA reductase | H(+) + trans-dec-2-enoyl-CoA + NADPH <=> decanoyl-CoA + NADP(+) | intracellular | 1.3.1.38, 1.3.1.8 | LOC101215312 or LOC101209181 or LOC101218159 or LOC101220632 or LOC101222521 | -
trans-Oct-2-enoyl-CoA reductase | H(+) + NADPH + trans-oct-2-enoyl-CoA <=> octanoyl-CoA(4-) + NADP(+) | intracellular | 1.3.1.38, 1.3.1.8 | LOC101215312 or LOC101209181 or LOC101218159 or LOC101220632 or LOC101222521 | -
trans-Hex-2-enoyl-CoA reductase | H(+) + NADPH + trans-hex-2-enoyl-CoA <=> NADP(+) + hexanoyl-CoA | intracellular | 1.3.1.38, 1.3.1.8 | LOC101215312 or LOC101209181 or LOC101218159 or LOC101220632 or LOC101222521 | -
(3R)-3-Hydroxyacyl-CoA:NADP+ oxidoreductase | H(+) + NADPH + 3-oxo-fatty acyl-CoA <=> NADP(+) + (R)-3-hydroxyacyl-CoA | intracellular | 1.1.1.330, 1.1.1.36 | LOC101204853 or 101230976 | -
acyl-CoA:NADP+ 2-oxidoreductase | H(+) + trans-2,3-didehydroacyl-CoA + NADPH <=> acyl-CoA + NADP(+) | intracellular | 1.3.1.37, 1.3.1.38, 1.3.1.8, 1.3.1.93 | LOC101213758 or LOC101215312 | -
acyl-CoA:malonyl-CoA C-acyltransferase (decarboxylating) | CoA + CO(2) + 3-oxo-fatty acyl-CoA <=> malonyl-CoA(5-) + acyl-CoA | intracellular | 2.3.1.199 | LOC101203776 or LOC101213684 or LOC101217359 or LOC101217470 or LOC101218433 or LOC101219531 or LOC101221849 or 101231454 | -
Palmitoyl-CoA hydrolase | H2O + palmitoyl-CoA <=> H(+) + palmitate + CoA | intracellular | 3.1.2.2, 3.1.2.22 | LOC101222043 or LOC101202800 or LOC101207461 or LOC101212158 or LOC101203288 or LOC101212704 or LOC101218462 or 101225233 or 101227745 or 101227982 | -
(3S)-3-Hydroxyacyl-CoA hydro-lyase | H2O + trans-2,3-didehydroacyl-CoA <=> (S)-3-hydroxyacyl-CoA | intracellular | 4.2.1.134, 4.2.1.17, 4.2.1.74 | LOC101212013 or LOC101214048 or 101229253 | -
(S)-hydroxyhexanoyl-CoA:NAD+ oxidoreductase | H(+) + NADH(2-) + 3-oxohexanoyl-CoA <=> (S)-3-hydroxyhexanoyl-CoA + NAD(+) | intracellular | 1.1.1.211, 1.1.1.35 | LOC101209359 or LOC101210295 | -
(S)-Hydroxyhexanoyl-CoA hydro-lyase | H2O + trans-hex-2-enoyl-CoA <=> (S)-3-hydroxyhexanoyl-CoA | intracellular | 4.2.1.-, 4.2.1.17, 4.2.1.74 | LOC101209359 or LOC101210295 | -
(S)-hydroxyoctanoyl-CoA:NAD+ oxidoreductase | H(+) + NADH(2-) + 3-oxooctanoyl-CoA <=> (S)-3-hydroxyoctanoyl-CoA + NAD(+) | intracellular | 1.1.1.211, 1.1.1.35 | LOC101209359 or LOC101210295 | -
(S)-Hydroxyoctanoyl-CoA hydro-lyase | H2O + trans-oct-2-enoyl-CoA <=> (S)-3-hydroxyoctanoyl-CoA | intracellular | 4.2.1.17, 4.2.1.74 | LOC101209359 or LOC101210295 | -
(S)-hydroxydecanoyl-CoA:NAD+ oxidoreductase | H(+) + NADH(2-) + 3-oxodecanoyl-CoA <=> (S)-3-hydroxydecanoyl-CoA + NAD(+) | intracellular | 1.1.1.211, 1.1.1.35 | LOC101209359 or LOC101210295 | -
(S)-Hydroxydecanoyl-CoA hydro-lyase | H2O + trans-dec-2-enoyl-CoA <=> (S)-3-hydroxydecanoyl-CoA | intracellular | 4.2.1.17, 4.2.1.74 | LOC101209359 or LOC101210295 | -
(S)-3-hydroxydodecanoyl-CoA:NAD+ oxidoreductase | H(+) + NADH(2-) + 3-oxolauroyl-CoA <=> (S)-3-hydroxylauroyl-CoA + NAD(+) | intracellular | 1.1.1.211, 1.1.1.35 | LOC101209359 or LOC101210295 | -
(S)-3-Hydroxydodecanoyl-CoA hydro-lyase | H2O + trans-dodec-2-enoyl-CoA(4-) <=> (S)-3-hydroxylauroyl-CoA | intracellular | 4.2.1.17, 4.2.1.74 | LOC101209359 or LOC101210295 | -
(S)-3-Hydroxytetradecanoyl-CoA:NAD+ oxidoreductase | H(+) + NADH(2-) + 3-oxotetradecanoyl-CoA <=> (S)-3-hydroxytetradecanoyl-CoA + NAD(+) | intracellular | 1.1.1.211, 1.1.1.35 | LOC101209359 or LOC101210295 | -
(S)-3-Hydroxytetradecanoyl-CoA hydro-lyase | H2O + trans-tetradec-2-enoyl-CoA <=> (S)-3-hydroxytetradecanoyl-CoA | intracellular | 4.2.1.17, 4.2.1.74 | LOC101209359 or LOC101210295 | -
(S)-3-Hydroxyhexadecanoyl-CoA:NAD+ oxidoreductase | H(+) + NADH(2-) + 3-oxopalmitoyl-CoA(4-) <=> NAD(+) + (S)-3-hydroxypalmitoyl-CoA | intracellular | 1.1.1.211, 1.1.1.35 | LOC101209359 or LOC101210295 | -
(S)-3-Hydroxyhexadecanoyl-CoA hydro-lyase | H2O + (E)-hexadec-2-enoyl-CoA <=> (S)-3-hydroxypalmitoyl-CoA | intracellular | 4.2.1.17, 4.2.1.74 | LOC101209359 or LOC101210295 | -

Genes: LOC101222043, LOC101202800, LOC101207461, LOC101212158, LOC101203288, LOC101212704, LOC101218462, 101225233, 101227745, 101227982, LOC101215312, LOC101209181, LOC101218159, LOC101220632, LOC101222521, LOC101204853, 101230976, LOC101213758, LOC101212013, LOC101214048, 101229253, LOC101203776, LOC101213684, LOC101217359, LOC101217470, LOC101218433, LOC101219531, LOC101221849, 101231454, LOC101212707, LOC101214645, LOC101212301, LOC101217710, 101225622, LOC101209359, LOC101210295

Subsystem: Fatty acid elongation